Riboflavin biosynthesis in Actinoplanes digitatis

Class: Cofactor biosynthesis. Proteins placed by automatic annotation (unreviewed entries).

Sub-pathway: 2-hydroxy-3-oxobutyl phosphate from D-ribulose 5-phosphate
Step 1 of 1: 3,4-dihydroxy-2-butanone-4-phosphate synthase (EC 4.1.99.12); GTP cyclohydrolase II (EC 3.5.4.25). Genes: ribBA (BJ971_001846, A0A7W7HV40)
  D-ribulose 5-phosphate = (2S)-2-hydroxy-3-oxobutyl phosphate + formate + H(+) [RHEA:18457]
  GTP + 4 H2O = 2,5-diamino-6-hydroxy-4-(5-phosphoribosylamino)-pyrimidine + formate + 2 phosphate + 3 H(+) [RHEA:23704]

Sub-pathway: 5-amino-6-(D-ribitylamino)uracil from GTP
Step 1 of 4: GTP cyclohydrolase II (EC 3.5.4.25). Genes: ribA (BJ971_006196, A0A7W7I396), ribA (BJ971_003404, A0A7W7MQ71)
  GTP + 4 H2O = 2,5-diamino-6-hydroxy-4-(5-phosphoribosylamino)-pyrimidine + formate + 2 phosphate + 3 H(+) [RHEA:23704]
Step 2 of 4: diaminohydroxyphosphoribosylaminopyrimidine deaminase (EC 3.5.4.26); 5-amino-6-(5-phosphoribosylamino)uracil reductase (EC 1.1.1.193). Genes: BJ971_001844 (A0A7W7MNQ6)
  2,5-diamino-6-hydroxy-4-(5-phosphoribosylamino)-pyrimidine + H2O + H(+) = 5-amino-6-(5-phospho-D-ribosylamino)uracil + NH4(+) [RHEA:21868]
  5-amino-6-(5-phospho-D-ribitylamino)uracil + NADP(+) = 5-amino-6-(5-phospho-D-ribosylamino)uracil + NADPH + H(+) [RHEA:17845]

Sub-pathway: riboflavin from 2-hydroxy-3-oxobutyl phosphate and 5-amino-6-(D-ribitylamino)uracil
Step 1 of 2: 6,7-dimethyl-8-ribityllumazine synthase (EC 2.5.1.78). Genes: ribH (BJ971_001847, A0A7W7HV97)
  (2S)-2-hydroxy-3-oxobutyl phosphate + 5-amino-6-(D-ribitylamino)uracil = 6,7-dimethyl-8-(1-D-ribityl)lumazine + phosphate + 2 H2O + H(+) [RHEA:26152]
